Organism: Chlamydomonas reinhardtii
Source: MapMan bin assignment (PLAZA 5.0)

Genes assigned to this bin (2):
- CHLRE_11g478950v5 (uncharacterized protein)
- CHLRE_11g478966v5 (uncharacterized protein)

MapMan bin: Protein biosynthesis > ribosome biogenesis > small ribosomal subunit (SSU) > SSU processome > pre-40S ribosomal subunit nuclear assembly > assembly factor (UTP14)
Identifier: 17.1.3.2.1.11
Parent bin: Protein biosynthesis > ribosome biogenesis > small ribosomal subunit (SSU) > SSU processome > pre-40S ribosomal subunit nuclear assembly
